Organism: Lonicera japonica
Source: MapMan bin assignment (PLAZA 5.0)

Genes assigned to this bin (1):
- Lj2A1160T39

MapMan bin: Cellular respiration > oxidative phosphorylation > NADH dehydrogenase complex > module N (electron input) > component NQO2
Identifier: 2.4.1.1.2
Parent bin: Cellular respiration > oxidative phosphorylation > NADH dehydrogenase complex > module N (electron input)
